Organism: Tarenaya hassleriana
Source: MapMan bin assignment (PLAZA 5.0)

Component GatA (2):
THA.LOC104805240 THA.LOC104824040

Component GatB (2):
THA.LOC104808741 THA.LOC104804573

Component GatC (1):
THA.LOC104803742

MapMan bin: Protein biosynthesis > aminoacyl-tRNA synthetase activities > glutamyl-tRNA-dependent amidotransferase complex
Identifier: 17.2.8
Parent bin: Protein biosynthesis > aminoacyl-tRNA synthetase activities
Child terms with annotated genes: Protein biosynthesis > aminoacyl-tRNA synthetase activities > glutamyl-tRNA-dependent amidotransferase complex > component GatA (2); Protein biosynthesis > aminoacyl-tRNA synthetase activities > glutamyl-tRNA-dependent amidotransferase complex > component GatB (2); Protein biosynthesis > aminoacyl-tRNA synthetase activities > glutamyl-tRNA-dependent amidotransferase complex > component GatC (1)
